One subsystem of EMBL GEMs Streptomyces rochei NRRL B 2410, a genome-scale metabolic model of Streptomyces rochei NRRL B 2410: 22 reactions and 36 genes.
The model file names no subsystems; reactions are grouped by the subsystem or pathway that their identifiers have in BiGG, VMH, KEGG or MetaCyc, so a group may be only a fragment of its pathway.

- Ethanol + NADP+ <-> Acetaldehyde + H+ + NADPH in the cytosol. Alcohol dehydrogenase (ethanol, NADP) (EC 1.1.1.1, 1.1.1.184, 1.1.1.2), encoded by WP_062132008.1 or WP_086877814.1.
- D-Glycerate 2-phosphate <-> H2O + Phosphoenolpyruvate in the cytosol. Enolase (EC 4.2.1.11), encoded by eno or WP_086875416.1.
- ADP + H+ + Phosphoenolpyruvate -> ATP + Pyruvate in the cytosol. Pyruvate kinase (EC 2.7.1.40), encoded by fabF or pyk.
- L-Lactate + NAD+ <-> H+ + NADH + Pyruvate in the cytosol. L-lactate dehydrogenase (EC 1.1.1.27), encoded by WP_086877913.1.
- D-Fructose 1,6-bisphosphate <-> Dihydroxyacetone phosphate + Glyceraldehyde 3-phosphate in the cytosol. Fructose-bisphosphate aldolase (EC 4.1.2.13), encoded by WP_019324918.1 or WP_086875831.1.
- Dihydroxyacetone phosphate <-> Glyceraldehyde 3-phosphate in the cytosol. Triose-phosphate isomerase (EC 5.3.1.1), encoded by tpiA or P7W03_RS09680 or P7W03_RS01085.
- D-Fructose 6-phosphate <-> Dihydroxyacetone + Glyceraldehyde 3-phosphate in the cytosol. Fructose 6-phosphate aldolase (EC 4.1.2), no gene assigned.
- Glyceraldehyde 3-phosphate + NAD+ + Phosphate <-> 3-Phospho-D-glyceroyl phosphate + H+ + NADH in the cytosol. Glyceraldehyde-3-phosphate dehydrogenase (EC 1.2.1.59), encoded by P7W03_RS04970 or gap or gap.
- 3-Phospho-D-glyceroyl phosphate + H+ + NADPH -> Glyceraldehyde 3-phosphate + NADP+ + Phosphate in the cytosol. Glyceraldehyde-3-phosphate dehydrogenase (NAD(P)+) (phosphorylating) (EC 1.2.1.59), encoded by WP_046250634.1.
- 3-Phospho-D-glycerate + ATP <-> 3-Phospho-D-glyceroyl phosphate + ADP in the cytosol. Phosphoglycerate kinase (EC 2.7.2.3), encoded by P7W03_RS09680.
- D-Fructose 1,6-bisphosphate + H2O -> D-Fructose 6-phosphate + Phosphate in the cytosol. Fructose-bisphosphatase (EC 3.1.3.11), encoded by glpX.
- Beta D glucose 6 phosphate <-> D-Fructose 6-phosphate in the cytosol. Glucose 6 phosphate isomerase (EC 5.3.1.9), no gene assigned.
- D-Glucose 6-phosphate <-> D-Fructose 6-phosphate in the cytosol. Glucose-6-phosphate isomerase (EC 5.3.1.9), encoded by WP_086878642.1.
- NAD+ + Dihydrolipolprotein -> H+ + NADH + Lipoylprotein in the cytosol. Glycine-cleavage complex (EC 1.8.1.4), encoded by WP_078495105.1 and WP_086876033.1.
- ATP + D-Glucose -> ADP + D-Glucose 6-phosphate + H+ in the cytosol. Hexokinase (D-glucose:ATP) (EC 2.7.1.2), encoded by P7W03_RS27365 or P7W03_RS10595 or P7W03_RS28620 or WP_046249955.1.
- GTP + Oxaloacetate -> CO2 + GDP + Phosphoenolpyruvate in the cytosol. PEPCK re (EC 4.1.1.32), encoded by P7W03_RS23010.
- D-Glycerate 2-phosphate <-> 3-Phospho-D-glycerate in the cytosol. Phosphoglycerate mutase (EC 5.4.2.12), encoded by P7W03_RS16560 or P7W03_RS22670 or WP_046248932.1 or WP_086875843.1 or WP_086877739.1.
- Glycogen -> Branching glycogen in the cytosol. 1,4-alpha-glucan branching enzyme (glycogen -> bglycogen) (EC 2.4.1.18), encoded by WP_086877405.1.
- Branching glycogen -> Glycogen in the cytosol. Glycogen debranching enzyme (bglycogen -> glycogen) (EC 2.4.1.18), encoded by WP_019329698.1 or glgX.
- Glycogen + Phosphate -> D-Glucose 1-phosphate in the cytosol. Glycogen phosphorylase, encoded by WP_019329688.1.
- ATP + D-Glucose 1-phosphate + H+ -> ADPglucose + Diphosphate in the cytosol. Glucose-1-phosphate adenylyltransferase (EC 2.7.7.27), encoded by galU or WP_086878571.1.
- ADPglucose -> ADP + Glycogen + H+ in the cytosol. Glycogen synthase (ADPGlc) (EC 2.4.1.21), encoded by WP_086878572.1.

Genes: WP_062132008.1, WP_086877814.1, eno, WP_086875416.1, WP_019324918.1, WP_086875831.1, glpX, P7W03_RS04970, gap, WP_046250634.1, WP_078495105.1, WP_086876033.1, WP_086877405.1, WP_019329688.1, WP_086878572.1, WP_019329698.1, glgX, galU, WP_086878571.1, P7W03_RS27365, P7W03_RS10595, P7W03_RS28620, WP_046249955.1, WP_086877913.1, P7W03_RS23010, WP_086878642.1, P7W03_RS09680, P7W03_RS16560, P7W03_RS22670, WP_046248932.1, WP_086875843.1, WP_086877739.1, fabF, pyk, tpiA, P7W03_RS01085

Subsystem: Glycolysis / Gluconeogenesis